Glycine biosynthesis in Algibacter marinivivus

Class: Amino-acid biosynthesis. Proteins placed by automatic annotation (unreviewed entries).

Sub-pathway: glycine from L-serine
Step 1 of 1: glycine hydroxymethyltransferase (EC 2.1.2.1). Genes: glyA (DIS18_11910, A0A2U2X2G9)
  (6R)-5,10-methylene-5,6,7,8-tetrahydrofolate + glycine + H2O = (6S)-5,6,7,8-tetrahydrofolate + L-serine [RHEA:15481]
